Purine nucleoside salvage in Crassostrea virginica

Class: Purine metabolism. Proteins placed by automatic annotation (unreviewed entries).

Member: purine-nucleoside phosphorylase (EC 2.4.2.1). Genes: LOC111138521 (A0A8B8F1Z8)
  guanosine + phosphate = alpha-D-ribose 1-phosphate + guanine [RHEA:13233]
  inosine + phosphate = alpha-D-ribose 1-phosphate + hypoxanthine [RHEA:27646]
  2'-deoxyguanosine + phosphate = 2-deoxy-alpha-D-ribose 1-phosphate + guanine [RHEA:27738]
  2'-deoxyinosine + phosphate = 2-deoxy-alpha-D-ribose 1-phosphate + hypoxanthine [RHEA:27750]
Member: purine-nucleoside phosphorylase (EC 2.4.2.1). Genes: LOC111138521 (A0A8B8A3J2), LOC111134812 (A0A8B8EK87)
  guanosine + phosphate = alpha-D-ribose 1-phosphate + guanine [RHEA:13233]
  inosine + phosphate = alpha-D-ribose 1-phosphate + hypoxanthine [RHEA:27646]
  2'-deoxyinosine + phosphate = 2-deoxy-alpha-D-ribose 1-phosphate + hypoxanthine [RHEA:27750]
  2'-deoxyguanosine + phosphate = 2-deoxy-alpha-D-ribose 1-phosphate + guanine [RHEA:27738]
Member: purine-nucleoside phosphorylase (EC 2.4.2.1). Genes: LOC111134812 (A0A8B8EJJ0), LOC111138521 (A0A8B8F243)
  inosine + phosphate = alpha-D-ribose 1-phosphate + hypoxanthine [RHEA:27646]
  guanosine + phosphate = alpha-D-ribose 1-phosphate + guanine [RHEA:13233]
  2'-deoxyguanosine + phosphate = 2-deoxy-alpha-D-ribose 1-phosphate + guanine [RHEA:27738]
  2'-deoxyinosine + phosphate = 2-deoxy-alpha-D-ribose 1-phosphate + hypoxanthine [RHEA:27750]
Member: purine-nucleoside phosphorylase (EC 2.4.2.1). Genes: LOC111134812 (A0A8B8EH16)
  inosine + phosphate = alpha-D-ribose 1-phosphate + hypoxanthine [RHEA:27646]
  guanosine + phosphate = alpha-D-ribose 1-phosphate + guanine [RHEA:13233]
  2'-deoxyinosine + phosphate = 2-deoxy-alpha-D-ribose 1-phosphate + hypoxanthine [RHEA:27750]
  2'-deoxyguanosine + phosphate = 2-deoxy-alpha-D-ribose 1-phosphate + guanine [RHEA:27738]
